A KEGG organism pathway
Organism: Arthrobacter sunyaminii (Prokaryotes > Bacteria > Actinomycetota > Arthrobacter)
Genes are placed on KEGG's reference pathway by orthology. The organism may not use every step.

Reaction sequence 1 (genes listed for only part of it):
(1) L-Aspartate => 4-Phospho-L-aspartate. ATP + L-Aspartate <=> ADP + 4-Phospho-L-aspartate (R00480, EC 2.7.2.4). Catalysed by aspartate kinase: KG104_01115.
(2) 4-Phospho-L-aspartate => L-Aspartate 4-semialdehyde. L-Aspartate 4-semialdehyde + Orthophosphate + NADP+ <=> 4-Phospho-L-aspartate + NADPH + H+ (R02291, EC 1.2.1.11). Catalysed by aspartate-semialdehyde dehydrogenase: asd (KG104_14610).
(3) L-Aspartate 4-semialdehyde <=> L-Homoserine. L-Homoserine + NAD+ <=> L-Aspartate 4-semialdehyde + NADH + H+ (R01773, EC 1.1.1.3). Catalysed by homoserine dehydrogenase: KG104_12875. Alternatively: L-Homoserine + NADP+ <=> L-Aspartate 4-semialdehyde + NADPH + H+ (R01775, EC 1.1.1.3). Catalysed by homoserine dehydrogenase: KG104_12875.
(4) L-Homoserine <=> O-Succinyl-L-homoserine. Succinyl-CoA + L-Homoserine <=> CoA + O-Succinyl-L-homoserine (R01777, EC 2.3.1.46). Catalysed by homoserine O-acetyltransferase/O-succinyltransferase: KG104_05675.
(5) O-Succinyl-L-homoserine => L-Cystathionine. O-Succinyl-L-homoserine + L-Cysteine <=> L-Cystathionine + Succinate (R03260, EC 2.5.1.48). Catalysed by cystathionine gamma-synthase: KG104_14750, KG104_02120.
(6) From the product of step 3: L-Homoserine => O-Phospho-L-homoserine. ATP + L-Homoserine <=> ADP + O-Phospho-L-homoserine (R01771, EC 2.7.1.39). Catalysed by homoserine kinase: KG104_12865.
(7) O-Phospho-L-homoserine => L-Cystathionine. Reaction R13363. No gene is listed for this step.
(8) L-Cystathionine => L-Homocysteine. L-Cystathionine + H2O <=> L-Homocysteine + Ammonia + Pyruvate (R01286, EC 4.4.1.13). Catalysed by cysteine-S-conjugate beta-lyase: KG104_14125.
(9) L-Homocysteine => L-Methionine. 5-Methyltetrahydropteroyltri-L-glutamate + L-Homocysteine <=> Tetrahydropteroyltri-L-glutamate + L-Methionine (R04405, EC 2.1.1.14). Catalysed by 5-methyltetrahydropteroyltriglutamate--homocysteine methyltransferase: KG104_08775.

Reaction sequence 2:
(1) L-Serine <=> O-Acetyl-L-serine. L-Serine + Acetyl-CoA <=> O-Acetyl-L-serine + CoA (R00586, EC 2.3.1.30). Catalysed by serine O-acetyltransferase: cysE (KG104_11780).
(2) O-Acetyl-L-serine + Hydrogen sulfide => L-Cysteine. O-Acetyl-L-serine + Hydrogen sulfide <=> L-Cysteine + Acetate (R00897, EC 2.5.1.47). Catalysed by cysteine synthase: KG104_02345, cysK (KG104_11775).

Reaction sequence 3 (genes listed for only part of it):
(1) L-Methionine => S-Adenosyl-L-methionine. Orthophosphate + Diphosphate + S-Adenosyl-L-methionine <=> ATP + L-Methionine + H2O (R00177, EC 2.5.1.6). Catalysed by S-adenosylmethionine synthetase: metK (KG104_10565).
(2) S-Adenosyl-L-methionine => S-Adenosyl-L-homocysteine. Reaction R04858. No gene is listed for this step.
(3) S-Adenosyl-L-homocysteine => L-Homocysteine. S-Adenosyl-L-homocysteine + H2O <=> Adenosine + L-Homocysteine (R00192, EC 3.13.2.1). Catalysed by adenosylhomocysteinase: ahcY (KG104_04925).
(4) L-Serine + L-Homocysteine => L-Cystathionine. L-Serine + L-Homocysteine <=> L-Cystathionine + H2O (R01290, EC 4.2.1.22). Catalysed by cystathionine beta-synthase: KG104_14755.

Reaction sequence 4 (genes listed for only part of it):
(1) L-Methionine => S-Adenosyl-L-methionine. Reaction R00177 (metK), as in step 1 of reaction sequence 3.
(2) S-Adenosyl-L-methionine => S-Adenosyl-L-homocysteine. Reaction R10404. No gene is listed for this step.
(3) S-Adenosyl-L-homocysteine => S-Ribosyl-L-homocysteine. S-Adenosyl-L-homocysteine + H2O <=> S-Ribosyl-L-homocysteine + Adenine (R00194, EC 3.2.2.9). Catalysed by adenosylhomocysteine nucleosidase: mtnN (KG104_08325).
(4) S-Ribosyl-L-homocysteine => L-Homocysteine. S-Ribosyl-L-homocysteine <=> (S)-4,5-Dihydroxypentane-2,3-dione + L-Homocysteine (R01291, EC 4.4.1.21). Catalysed by S-ribosylhomocysteine lyase: KG104_08320.
(5) L-Homocysteine => L-Cystathionine. Reaction R10305. No gene is listed for this step.
(6) L-Cystathionine <=> L-Cysteine. Reaction R01001. No gene is listed for this step.

Further reactions:
  5'-Methylthioadenosine => 5-Methylthio-D-ribose. 5'-Methylthioadenosine + H2O <=> Adenine + 5-Methylthio-D-ribose (R01401, EC 3.2.2.9). Catalysed by adenosylhomocysteine nucleosidase: mtnN.
  5'-Methylthioadenosine => S-Methyl-5-thio-D-ribose 1-phosphate. 5'-Methylthioadenosine + Orthophosphate <=> Adenine + S-Methyl-5-thio-D-ribose 1-phosphate (R01402, EC 2.4.2.28). Catalysed by purine-nucleoside/S-methyl-5'-thioadenosine phosphorylase / adenosine deaminase: KG104_06860.
  Methanethiol => L-Methionine. O-Acetyl-L-homoserine + Methanethiol <=> L-Methionine + Acetate (R00651, EC 2.5.1.49). Catalysed by O-acetylhomoserine (thiol)-lyase: KG104_05670, KG104_00980.
  L-Homoserine => O-Acetyl-L-homoserine. Acetyl-CoA + L-Homoserine <=> CoA + O-Acetyl-L-homoserine (R01776, EC 2.3.1.31). Catalysed by homoserine O-acetyltransferase/O-succinyltransferase: KG104_05675.
  O-Acetyl-L-homoserine => L-Homocysteine. O-Acetyl-L-homoserine + Hydrogen sulfide <=> L-Homocysteine + Acetate (R01287, EC 2.5.1.49). Catalysed by O-acetylhomoserine (thiol)-lyase: KG104_05670, KG104_00980.
  O-Acetyl-L-homoserine => L-Homocysteine. O-Acetyl-L-homoserine + Thiosulfate + Thioredoxin + H+ <=> L-Homocysteine + Sulfite + Thioredoxin disulfide + Acetate (R02026). Catalysed by cystathionine gamma-synthase: KG104_14750, KG104_02120; O-acetylhomoserine (thiol)-lyase: KG104_05670, KG104_00980.
  O-Acetyl-L-homoserine => L-Cystathionine. O-Acetyl-L-homoserine + L-Cysteine <=> L-Cystathionine + Acetate (R03217, EC 2.5.1.48). Catalysed by cystathionine gamma-synthase: KG104_14750, KG104_02120.
  O-Succinyl-L-homoserine => 2-Oxobutanoate. O-Succinyl-L-homoserine + H2O <=> 2-Oxobutanoate + Succinate + Ammonia (R00999, EC 2.5.1.48). Catalysed by cystathionine gamma-synthase: KG104_14750, KG104_02120.
  2-Oxobutanoate <=> (S)-2-Aminobutanoate. (S)-2-Aminobutanoate + 2-Oxoglutarate <=> 2-Oxobutanoate + L-Glutamate (R10991, EC 2.6.1.42). Catalysed by branched-chain amino acid aminotransferase: KG104_12355.
  O-Succinyl-L-homoserine => L-Homocysteine. O-Succinyl-L-homoserine + Hydrogen sulfide <=> L-Homocysteine + Succinate (R01288, EC 2.5.1.48). Catalysed by cystathionine gamma-synthase: KG104_14750, KG104_02120.
  L-Cysteine <=> Pyruvate. L-Cysteine + H2O <=> Hydrogen sulfide + Pyruvate + Ammonia (R00782, EC 4.4.1.13). Catalysed by cysteine-S-conjugate beta-lyase: KG104_14125.
  3-Sulfino-L-alanine <=> L-Alanine + Sulfur dioxide (R00863, EC 4.1.1.12). Catalysed by aspartate 4-decarboxylase: KG104_09090.
  3-Sulfino-L-alanine => 3-Sulfinylpyruvate. 3-Sulfino-L-alanine + 2-Oxoglutarate <=> 3-Sulfinylpyruvate + L-Glutamate (R02619, EC 2.6.1.1). Catalysed by aspartate aminotransferase: KG104_14510.
  Mercaptopyruvate => 3-Mercaptolactate. 3-Mercaptolactate + NAD+ <=> Mercaptopyruvate + NADH + H+ (R03104, EC 1.1.1.27). Catalysed by L-lactate dehydrogenase: KG104_04105.
  Mercaptopyruvate => Pyruvate. Mercaptopyruvate + Thioredoxin <=> Hydrogen sulfide + Pyruvate + Thioredoxin disulfide (R03105, EC 2.8.1.2). Catalysed by thiosulfate/3-mercaptopyruvate sulfurtransferase: KG104_07730, KG104_12975.
  L-Cysteine <=> Mercaptopyruvate. L-Cysteine + 2-Oxoglutarate <=> Mercaptopyruvate + Glutamate (R00896, EC 2.6.1.1). Catalysed by aspartate aminotransferase: KG104_14510.
  L-Cysteate <=> 3-Sulfopyruvate. L-Cysteate + 2-Oxoglutarate <=> 3-Sulfopyruvate + L-Glutamate (R02433, EC 2.6.1.1). Catalysed by aspartate aminotransferase: KG104_14510.
  L-Cystine => Thiocysteine. L-Cystine + H2O <=> Pyruvate + Ammonia + Thiocysteine (R02408, EC 4.4.1.13). Catalysed by cysteine-S-conjugate beta-lyase: KG104_14125.
  L-Serine => Dehydroalanine. L-Serine <=> Dehydroalanine + H2O (R00590, EC 4.3.1.17). Catalysed by L-serine dehydratase: KG104_17095.
  O-Phospho-L-serine <=> 3-Phosphonooxypyruvate. O-Phospho-L-serine + 2-Oxoglutarate <=> 3-Phosphonooxypyruvate + L-Glutamate (R04173, EC 2.6.1.52). Catalysed by phosphoserine aminotransferase: KG104_02590.
  3-Phosphonooxypyruvate <=> 3-Phospho-D-glycerate. 3-Phospho-D-glycerate + NAD+ <=> 3-Phosphonooxypyruvate + NADH + H+ (R01513, EC 1.1.1.95). Catalysed by D-3-phosphoglycerate dehydrogenase / 2-oxoglutarate reductase: serA (KG104_12415).
  O-Phospho-L-serine => L-Cysteine. O-Phospho-L-serine + Hydrogen sulfide <=> L-Cysteine + Orthophosphate (R07274, EC 2.5.1.47). Catalysed by cysteine synthase: KG104_02345, cysK.

Compounds on the reference map, across all species:
S-Adenosyl-L-methionine; S-Adenosyl-L-homocysteine; Pyruvate; L-Alanine; L-Aspartate; Glutathione; Sulfate; L-Serine; L-Methionine; Sulfite; L-Cysteine; 2-Oxobutanoate; L-Homocysteine; 5'-Methylthioadenosine; 3-Phospho-D-glycerate; L-Homoserine; Hydrogen sulfide; Methanethiol; L-Aspartate 4-semialdehyde; L-Cystine; L-Cysteate; 3-Sulfino-L-alanine; D-Cysteine; Mercaptopyruvate; O-Acetyl-L-serine; O-Phospho-L-serine; O-Acetyl-L-homoserine; O-Succinyl-L-homoserine; S-Adenosylmethioninamine; 4-Methylthio-2-oxobutanoic acid; 1-Aminocyclopropane-1-carboxylate; L-Homocystine; Thiocysteine; Dehydroalanine; L-Cystathionine; (S)-2-Aminobutanoate; L-Methionine S-oxide; 4-Phospho-L-aspartate; 5-Methylthio-D-ribose; N-Formylmethionine; 3-Phosphonooxypyruvate; S-Inosyl-L-homocysteine; S-Ribosyl-L-homocysteine; S-Methyl-5-thio-D-ribose 1-phosphate; S-Methyl-5-thio-D-ribulose 1-phosphate; Nicotianamine; Aminoacyl-L-methionine; S-Glutathionyl-L-cysteine; 3-Sulfinylpyruvate; 3-Sulfopyruvate; 3-Mercaptolactate; S-Sulfo-L-cysteine; Ethylene; 3-(Methylthio)propanoate; Sulfur dioxide; 1-Deoxy-D-xylulose 5-phosphate; HSO3-; (S)-3-Sulfolactate; (2R)-3-Sulfolactate; 1,2-Dihydroxy-5-(methylthio)pent-1-en-3-one; 2,3-Diketo-5-methylthiopentyl-1-phosphate; 2-Hydroxy-3-keto-5-methylthiopentenyl-1-phosphate; N-Acyl-L-homoserine lactone; 5'-S-Methyl-5'-thioinosine; gamma-L-Glutamyl-L-2-aminobutyrate; Ophthalmate; S-Methyl-1-thio-D-xylulose 5-phosphate

Name of this pathway: Cysteine and methionine metabolism - Arthrobacter sunyaminii
KEGG pathway asun00270
Class: Metabolism > Amino acid metabolism

Cysteine and methionine are sulfur-containing amino acids. Cysteine is synthesized from serine through different pathways in different organism groups. In bacteria and plants, cysteine is converted from serine (via acetylserine) by transfer of hydrogen sulfide. In animals, methionine-derived homocysteine is used as sulfur source and its condensation product with serine (cystathionine) is converted to cysteine. Cysteine is metabolized to pyruvate in multiple routes. Methionine is an essential amino acid, which animals cannot synthesize. In bacteria and plants, methionine is synthesized from aspartate. S-Adenosylmethionine (SAM), synthesized from methionine and ATP, is a methyl group donor in many important transfer reactions including DNA methylation for regulation of gene expression. SAM may also be used to regenerate methionine in the methionine salvage pathway.

Modules complete in this genome:
  Cysteine biosynthesis, serine => cysteine (M00021)
  Methionine biosynthesis, aspartate => homoserine => methionine (M00017)

Related pathways:
  Glycolysis / Gluconeogenesis; Alanine, aspartate and glutamate metabolism; Glycine, serine and threonine metabolism; Valine, leucine and isoleucine biosynthesis; Taurine and hypotaurine metabolism; Glutathione metabolism; Pyruvate metabolism; Propanoate metabolism; Pantothenate and CoA biosynthesis; Terpenoid backbone biosynthesis; Sulfur metabolism
